One subsystem of EMBL GEMs Legionella steelei IMVS3376, a genome-scale metabolic model of Legionella steelei IMVS3376: 6 reactions and 3 genes.
The model file names no subsystems; reactions are grouped by the subsystem or pathway that their identifiers have in BiGG, VMH, KEGG or MetaCyc, so a group may be only a fragment of its pathway.

- ATP + CoA + Hexadecanoate (n-C16:0) -> AMP + Palmitoyl-CoA (n-C16:0CoA) + Diphosphate in the cytosol. Fatty acid  CoA ligase  hexadecanoate (EC 6.2.1.3), encoded by WP_058509506.1 or WP_058510503.1 or WP_058512125.1.
- ATP + CoA + Hexadecenoate (n-C16:1) -> AMP + Hexadecenoyl-CoA (n-C16:1CoA) + Diphosphate in the cytosol. Fatty acid  CoA ligase  hexadecenoate, encoded by WP_058509506.1 or WP_058510503.1 or WP_058512125.1.
- ATP + CoA + Octadecanoate (n-C18:0) -> AMP + Diphosphate + Stearoyl-CoA (n-C18:0CoA) in the cytosol. Fatty acid  CoA ligase  octadecanoate (EC 6.2.1.3), encoded by WP_058509506.1 or WP_058510503.1.
- ATP + CoA + Octadecenoate (n-C18:1) -> AMP + Octadecenoyl-CoA (n-C18:1CoA) + Diphosphate in the cytosol. Fatty acid  CoA ligase  octadecenoate, encoded by WP_058509506.1 or WP_058510503.1 or WP_058512125.1.
- ATP + CoA + Arachidic acid -> AMP + Diphosphate + Arachidyl coenzyme A in the cytosol. Fatty-acid--CoA ligase, encoded by WP_058509506.1 or WP_058510503.1.
- ATP + CoA + Octanoate (n-C8:0) -> AMP + Octanoyl-CoA (n-C8:0CoA) + Diphosphate in the cytosol. Fatty-acid--CoA ligase (octanoate) (EC 6.2.1.3), encoded by WP_058509506.1 or WP_058510503.1.

Subsystem: Fatty acid activation